Organism: Homo sapiens

Predicted complexes listed under this subunit:
- [this subunit], CCDC93, COMMD3 [hu.MAP2]
- VPS26C, [this subunit], VPS35L, COMMD6, COMMD7, COMMD2, DENND10, COMMD5, COMMD4, COMMD9, COMMD3, COMMD10 [hu.MAP2]
- VPS26C, [this subunit], MTMR2, CCDC93, VPS35L, COMMD7, COMMD2, DENND10, COMMD4, VPS33B, VIPAS39, COMMD8, COMMD9, COMMD3, COMMD10 [hu.MAP2]
- VPS26C, [this subunit], CCDC93, VPS35L, COMMD6, COMMD7, COMMD2, COMMD1, DENND10, COMMD5, COMMD4, COMMD8, COMMD9, COMMD3, COMMD10 [hu.MAP2]

Subunit: CCDC22